A KEGG organism pathway
Organism: Watersipora subatra (red ripple bryozoan) (Eukaryotes > Animals > other Protostomes > Bryozoa)
Derived from the reference map by orthology, which does not show that the pathway is active here.
Only part of this genome's gene assignments is listed here.

[Reactions]
dTMP => dTDP. ATP + dTMP <=> ADP + dTDP (R02094, EC 2.7.4.9). Catalysed by dTMP kinase: 137405883.
Uridine => UMP. ATP + Uridine <=> ADP + UMP (R00964, EC 2.7.1.48). Catalysed by uridine kinase: 137395112.
Uridine => UMP. UTP + Uridine <=> UDP + UMP (R00967). Catalysed by uridine kinase: 137395112.
Uridine => UMP. GTP + Uridine <=> GDP + UMP (R00968, EC 2.7.1.48). Catalysed by uridine kinase: 137395112.
Uridine => UMP. ITP + Uridine <=> IDP + UMP (R00970). Catalysed by uridine kinase: 137395112.
Uridine => UMP. dGTP + Uridine <=> dGDP + UMP (R01880). Catalysed by uridine kinase: 137395112.
Uridine => UMP. dTTP + Uridine <=> dTDP + UMP (R02097). Catalysed by uridine kinase: 137395112.
Uridine => UMP. dCTP + Uridine <=> dCDP + UMP (R02327). Catalysed by uridine kinase: 137395112.
Uridine => UMP. dUTP + Uridine <=> dUDP + UMP (R02332). Catalysed by uridine kinase: 137395112.
dUMP => dUDP. ATP + dUMP <=> ADP + dUDP (R02098, EC 2.7.4.9). Catalysed by dTMP kinase: 137405883.
Cytidine => CMP. ATP + Cytidine <=> ADP + CMP (R00513, EC 2.7.1.48). Catalysed by uridine kinase: 137395112.
Cytidine => CMP. UTP + Cytidine <=> UDP + CMP (R00516). Catalysed by uridine kinase: 137395112.
Cytidine => CMP. GTP + Cytidine <=> GDP + CMP (R00517, EC 2.7.1.48). Catalysed by uridine kinase: 137395112.
Cytidine => CMP. dATP + Cytidine <=> dADP + CMP (R01548). Catalysed by uridine kinase: 137395112.
Cytidine => CMP. dGTP + Cytidine <=> dGDP + CMP (R02091). Catalysed by uridine kinase: 137395112.
Cytidine => CMP. dCTP + Cytidine <=> dCDP + CMP (R02371). Catalysed by uridine kinase: 137395112.
Cytidine => CMP. dUTP + Cytidine <=> dUDP + CMP (R02372). Catalysed by uridine kinase: 137395112.

Name of this pathway: Pyrimidine metabolism - Watersipora subatra (red ripple bryozoan)
KEGG pathway wsb00240
Class: Metabolism > Nucleotide metabolism
